# Glycosylphosphatidylinositol (GPI)-anchor biosynthesis - Plectropomus leopardus (leopard coralgrouper)
KEGG pathway plep00563
Organism: Plectropomus leopardus (leopard coralgrouper) (Eukaryotes > Animals > Fishes > other Teleostei)
The steps and any description are KEGG's general ones. This genome's genes are matched to them by orthology.
Class: Metabolism > Glycan biosynthesis and metabolism

GPI-anchor remodeling (module M00983, complete in this genome)
1. C22970 => C22971. C22970 + H2O <=> C22971 + Hexadecanoic acid (R13398, EC 3.-.-.-). Catalysed by GPI inositol-deacylase: pgap1 (121948635).
2. C22971 => C22963. C22971 + H2O <=> C22963 + Ethanolamine phosphate (R13399, EC 3.1.-.-). Catalysed by ethanolamine phosphate phosphodiesterase: mppe1 (121951480).
3. C22963 => C22964. C22963 + H2O <=> C22964 + Unsaturated fatty acid (R13394, EC 3.1.1.-). Catalysed by post-GPI attachment to proteins factor 3: pgap3 (121959170).
4. C22964 => C22965. Reaction R13396. No gene is listed for this step.

GPI-anchor biosynthesis, core oligosaccharide (module M00065, partly present)
1. 1-Phosphatidyl-D-myo-inositol => (GlcNAc)1 (Ino-P)1. UDP-N-acetyl-D-glucosamine + 1-Phosphatidyl-D-myo-inositol <=> UDP + G00143 (R05916, EC 2.4.1.198). Catalysed by phosphatidylinositol N-acetylglucosaminyltransferase subunit A: piga (121949600); phosphatidylinositol N-acetylglucosaminyltransferase subunit H: pigh (121955651); phosphatidylinositol N-acetylglucosaminyltransferase subunit C: pigc (121939945); phosphatidylinositol N-acetylglucosaminyltransferase subunit Q: 121963500; phosphatidylinositol N-acetylglucosaminyltransferase subunit P: pigp (121958556); dolichol phosphate-mannose biosynthesis regulatory protein: dpm2 (121960249).
2. (GlcNAc)1 (Ino-P)1 => (GlcN)1 (Ino-P)1. Reaction R05917. No gene is listed for this step.
3. (GlcN)1 (Ino-P)1 => (GlcN)1 (Ino(acyl)-P)1. G00144 + Palmitoyl-CoA <=> G00145 + CoA (R05918, EC 2.3.-.-). Catalysed by glucosaminylphosphatidylinositol acyltransferase: pigw (121964870).
4. (GlcN)1 (Ino(acyl)-P)1 => (GlcN)1 (Ino(acyl)-P)1 (Man)1. Dolichyl phosphate D-mannose + G00145 <=> Dolichyl phosphate + G00146 (R05919, EC 2.4.1.-). Catalysed by GPI mannosyltransferase 1 subunit M: pigm (121960502); GPI mannosyltransferase 1 subunit X: 121939623, pigx (121941227).
5. (GlcN)1 (Ino(acyl)-P)1 (Man)1 <=> (GlcN)1 (Ino(acyl)-P)1 (Man)2. G00146 + Dolichyl phosphate D-mannose <=> G13128 + Dolichyl phosphate (R12350, EC 2.4.1.-). Catalysed by GPI mannosyltransferase 2: pigv (121945984), 121966190.
6. (GlcN)1 (Ino(acyl)-P)1 (Man)2 <=> (GlcN)1 (Ino(acyl)-P)1 (Man)2 (EtN)1 (P)1. G13128 + Phosphatidylethanolamine <=> G00148 + 1,2-Diacyl-sn-glycerol (R12351, EC 2.7.-.-). Catalysed by GPI ethanolamine phosphate transferase 1: pign (121960581).
7. (GlcN)1 (Ino(acyl)-P)1 (Man)2 (EtN)1 (P)1 => (GlcN)1 (Ino(acyl)-P)1 (Man)3 (EtN)1 (P)1. Dolichyl phosphate D-mannose + G00148 <=> Dolichyl phosphate + G00149 (R05922, EC 2.4.1.-). Catalysed by GPI mannosyltransferase 3: pigb (121944065).
8. (GlcN)1 (Ino(acyl)-P)1 (Man)3 (EtN)1 (P)1 => (GlcN)1 (Ino(acyl)-P)1 (Man)3 (EtN)2 (P)2. Phosphatidylethanolamine + G00149 <=> 1,2-Diacyl-sn-glycerol + G13044 (R08107, EC 2.7.-.-). Catalysed by GPI ethanolamine phosphate transferase 2/3 subunit F: pigf (121958617); GPI ethanolamine phosphate transferase 3 subunit O: pigo (121959665).
9. (GlcN)1 (Ino(acyl)-P)1 (Man)3 (EtN)2 (P)2 => (GlcN)1 (Ino(acyl)-P)1 (Man)3 (EtN)3 (P)3. Phosphatidylethanolamine + G13044 <=> 1,2-Diacyl-sn-glycerol + G13152 (R12702, EC 2.7.-.-). Catalysed by GPI ethanolamine phosphate transferase 2/3 subunit F: pigf; ethanolamine phosphate transferase 2 subunit G: pigg (121948191).

Further reactions
(GlcN)1 (Ino(acyl)-P)1 (Man)4 (EtN)1 (P)1 + Phosphatidylethanolamine => (GlcN)1 (Ino(acyl)-P)1 (Man)4 (EtN)2 (P)2. Phosphatidylethanolamine + G00140 <=> 1,2-Diacyl-sn-glycerol + G00141 (R05923, EC 2.7.-.-). Catalysed by GPI ethanolamine phosphate transferase 2/3 subunit F: pigf; GPI ethanolamine phosphate transferase 3 subunit O: pigo.
(GlcN)1 (Ino(acyl)-P)1 (Man)4 (EtN)2 (P)2 + Phosphatidylethanolamine => (GlcN)1 (Ino(acyl)-P)1 (Man)4 (EtN)3 (P)3. Phosphatidylethanolamine + G00141 <=> 1,2-Diacyl-sn-glycerol + G00151 (R05924, EC 2.7.-.-). Catalysed by GPI ethanolamine phosphate transferase 2/3 subunit F: pigf; ethanolamine phosphate transferase 2 subunit G: pigg.
C22972 => Hexadecanoic acid + C22966. C22972 + H2O <=> C22966 + Hexadecanoic acid (R12687, EC 3.-.-.-). Catalysed by GPI inositol-deacylase: pgap1.
C22966 => C22967. C22966 + H2O <=> C22967 + Unsaturated fatty acid (R13395, EC 3.1.1.-). Catalysed by post-GPI attachment to proteins factor 3: pgap3.
(GlcN)1 (Man)3 (EtN)2 (P)2 (protein)1 (Ino-P)1 => (GalNAc)1 (GlcN)1 (Man)3 (EtN)2 (P)2 (protein)1 (Ino-P)1. UDP-N-acetyl-D-galactosamine + G13046 <=> UDP + G13350 (R13390). Catalysed by post-GPI attachment to proteins factor 4: pgap4 (121942615).
(GalNAc)1 (GlcN)1 (Man)3 (EtN)2 (P)2 (protein)1 (Ino-P)1 => (Gal)1 (GalNAc)1 (GlcN)1 (Man)3 (EtN)2 (P)2 (protein)1 (Ino-P)1. UDP-D-galactose + G13350 <=> UDP + G13351 (R13391, EC 2.4.1.62). Catalysed by ganglioside galactosyltransferase: b3galt4 (121947253).

Other genes on the map
gpaa1 (121951362): GPI-anchor transamidase subunit GAA1 [K05289]
pigk (121951471): GPI-anchor transamidase subunit K [K05290]
pigs (121952495): GPI-anchor transamidase subunit S [K05291]
pigt (121946626): GPI-anchor transamidase subunit T [K05292]
pigu (121960518): GPI-anchor transamidase subunit U [K05293]

Modules complete in this genome
GPI-anchor remodeling (M00983)
